A KEGG organism pathway
Organism: Sphingobium fuliginis KK22 (Prokaryotes > Bacteria > Alphaproteobacteria > Sphingobium)
The steps and any description are KEGG's general ones. This genome's genes are matched to them by orthology.

Reaction sequence 1
1) Phosphoenolpyruvate + D-Erythrose 4-phosphate => 2-Dehydro-3-deoxy-D-arabino-heptonate 7-phosphate. Phosphoenolpyruvate + D-Erythrose 4-phosphate + H2O <=> 2-Dehydro-3-deoxy-D-arabino-heptonate 7-phosphate + Orthophosphate (R01826, EC 2.5.1.54). Catalysed by 3-deoxy-7-phosphoheptulonate synthase: H5V43_15340.
2) 2-Dehydro-3-deoxy-D-arabino-heptonate 7-phosphate => 3-Dehydroquinate. 2-Dehydro-3-deoxy-D-arabino-heptonate 7-phosphate <=> 3-Dehydroquinate + Orthophosphate (R03083, EC 4.2.3.4). Catalysed by 3-dehydroquinate synthase: H5V43_02070.
3) 3-Dehydroquinate <=> 3-Dehydroshikimate. 3-Dehydroquinate <=> 3-Dehydroshikimate + H2O (R03084, EC 4.2.1.10). Catalysed by 3-dehydroquinate dehydratase II: aroQ (H5V43_15395).
4) 3-Dehydroshikimate <=> Shikimate. Shikimate + NADP+ <=> 3-Dehydroshikimate + NADPH + H+ (R02413, EC 1.1.1.25). Catalysed by shikimate dehydrogenase: H5V43_08270, H5V43_13760.
5) Shikimate => Shikimate 3-phosphate. ATP + Shikimate <=> ADP + Shikimate 3-phosphate (R02412, EC 2.7.1.71). Catalysed by shikimate kinase: H5V43_02075.
6) Shikimate 3-phosphate <=> 5-O-(1-Carboxyvinyl)-3-phosphoshikimate. Phosphoenolpyruvate + Shikimate 3-phosphate <=> Orthophosphate + 5-O-(1-Carboxyvinyl)-3-phosphoshikimate (R03460, EC 2.5.1.19). Catalysed by 3-phosphoshikimate 1-carboxyvinyltransferase: aroA (H5V43_05360).
7) 5-O-(1-Carboxyvinyl)-3-phosphoshikimate => Chorismate. 5-O-(1-Carboxyvinyl)-3-phosphoshikimate <=> Chorismate + Orthophosphate (R01714, EC 4.2.3.5). Catalysed by chorismate synthase: aroC (H5V43_12715).

Reaction sequence 2
1) Chorismate => Anthranilate. Chorismate + Ammonia <=> Anthranilate + Pyruvate + H2O (R00985, EC 4.1.3.27). Catalysed by anthranilate synthase component I: trpE (H5V43_03035); anthranilate synthase component II: H5V43_02345. Alternatively: Chorismate + L-Glutamine <=> Anthranilate + Pyruvate + L-Glutamate (R00986, EC 4.1.3.27). Catalysed by anthranilate synthase component I: trpE; anthranilate synthase component II: H5V43_02345.
2) Anthranilate <=> N-(5-Phospho-D-ribosyl)anthranilate. N-(5-Phospho-D-ribosyl)anthranilate + Diphosphate <=> Anthranilate + 5-Phospho-alpha-D-ribose 1-diphosphate (R01073, EC 2.4.2.18). Catalysed by anthranilate phosphoribosyltransferase: trpD (H5V43_02340).
3) N-(5-Phospho-D-ribosyl)anthranilate <=> 1-(2-Carboxyphenylamino)-1-deoxy-D-ribulose 5-phosphate (R03509, EC 5.3.1.24). Catalysed by phosphoribosylanthranilate isomerase: H5V43_05440.
4) 1-(2-Carboxyphenylamino)-1-deoxy-D-ribulose 5-phosphate <=> Indoleglycerol phosphate. 1-(2-Carboxyphenylamino)-1-deoxy-D-ribulose 5-phosphate <=> Indoleglycerol phosphate + CO2 + H2O (R03508, EC 4.1.1.48). Catalysed by indole-3-glycerol phosphate synthase: trpC (H5V43_02335).
5) Indoleglycerol phosphate <=> L-Tryptophan. L-Serine + Indoleglycerol phosphate <=> L-Tryptophan + D-Glyceraldehyde 3-phosphate + H2O (R02722, EC 4.2.1.20). Catalysed by tryptophan synthase alpha chain: H5V43_05430; tryptophan synthase beta chain: trpB (H5V43_05435).

Reaction sequence 3
1) Chorismate <=> Prephenate (R01715, EC 5.4.99.5). Catalysed by chorismate mutase: H5V43_09925.
2) Prephenate => Phenylpyruvate. Prephenate <=> Phenylpyruvate + H2O + CO2 (R01373, EC 4.2.1.51). Catalysed by prephenate dehydratase: H5V43_10580.
3) Phenylpyruvate <=> L-Phenylalanine. L-Phenylalanine + 2-Oxoglutarate <=> Phenylpyruvate + L-Glutamate (R00694, EC 2.6.1.1, 2.6.1.9). Catalysed by aspartate aminotransferase: H5V43_16245; histidinol-phosphate aminotransferase: H5V43_09510, H5V43_09515, H5V43_13255.

Further reactions
* Prephenate <=> 3-(4-Hydroxyphenyl)pyruvate. Prephenate + NAD+ <=> 3-(4-Hydroxyphenyl)pyruvate + CO2 + NADH + H+ (R01728, EC 1.3.1.12). Catalysed by cyclohexadieny/prephenate dehydrogenase: H5V43_13260.
* 3-(4-Hydroxyphenyl)pyruvate <=> L-Tyrosine. L-Tyrosine + 2-Oxoglutarate <=> 3-(4-Hydroxyphenyl)pyruvate + L-Glutamate (R00734, EC 2.6.1.1, 2.6.1.9). Catalysed by aspartate aminotransferase: H5V43_16245; histidinol-phosphate aminotransferase: H5V43_09510, H5V43_09515, H5V43_13255.
* L-Arogenate => L-Tyrosine. L-Arogenate + NAD+ <=> L-Tyrosine + CO2 + NADH + H+ (R00732, EC 1.3.1.43). Catalysed by cyclohexadieny/prephenate dehydrogenase: H5V43_13260.
* L-Arogenate => L-Phenylalanine. L-Arogenate <=> L-Phenylalanine + H2O + CO2 (R00691, EC 4.2.1.51). Catalysed by prephenate dehydratase: H5V43_10580.
* Indoleglycerol phosphate <=> Indole. Indoleglycerol phosphate <=> Indole + D-Glyceraldehyde 3-phosphate (R02340, EC 4.2.1.20). Catalysed by tryptophan synthase alpha chain: H5V43_05430; tryptophan synthase beta chain: trpB.
* Indole => L-Tryptophan. L-Serine + Indole <=> L-Tryptophan + H2O (R00674, EC 4.2.1.20). Catalysed by tryptophan synthase alpha chain: H5V43_05430; tryptophan synthase beta chain: trpB.
* L-Phenylalanine => L-Tyrosine. Tetrahydrobiopterin + L-Phenylalanine + Oxygen <=> Dihydrobiopterin + L-Tyrosine + H2O (R01795, EC 1.14.16.1). Catalysed by phenylalanine-4-hydroxylase: H5V43_16530.

The pathway described above: Phenylalanine, tyrosine and tryptophan biosynthesis - Sphingobium fuliginis KK22
KEGG pathway sbar00400
Class: Metabolism > Amino acid metabolism

Modules complete in this genome
* Shikimate pathway, phosphoenolpyruvate + erythrose-4P => chorismate (M00022)
* Tryptophan biosynthesis, chorismate => tryptophan (M00023)
